Organism: Selaginella moellendorffii
Source: MapMan bin assignment (PLAZA 5.0)

Methylsterol monooxygenase component SMO1 (1):
SMO119G0390

Methylsterol monooxygenase component SMO2 (2):
SMO115G0130 SMO146G0363

3-beta hydroxysteroid dehydrogenase component CSD (1):
SMO351G0612

Sterone ketoreductase component SKR (1):
SMO351G0267

Scaffold protein component ERG28 (1):
SMO112G0018

MapMan bin: Lipid metabolism > phytosterol biosynthesis > phytosterol C4-demethylation complex
Identifier: 5.5.2
Parent bin: Lipid metabolism > phytosterol biosynthesis
Child terms with annotated genes: Lipid metabolism > phytosterol biosynthesis > phytosterol C4-demethylation complex > methylsterol monooxygenase component SMO1 (1); Lipid metabolism > phytosterol biosynthesis > phytosterol C4-demethylation complex > methylsterol monooxygenase component SMO2 (2); Lipid metabolism > phytosterol biosynthesis > phytosterol C4-demethylation complex > 3-beta hydroxysteroid dehydrogenase component CSD (1); Lipid metabolism > phytosterol biosynthesis > phytosterol C4-demethylation complex > sterone ketoreductase component SKR (1); Lipid metabolism > phytosterol biosynthesis > phytosterol C4-demethylation complex > scaffold protein component ERG28 (1)
